Glycerolipid metabolism in Mionectes macconnelli

Class: Lipid metabolism. Proteins placed by automatic annotation (unreviewed entries).

Member: diacylglycerol kinase (ATP) (EC 2.7.1.107). Genes: Dgkh (MIOMAC_R06446, A0A7K5JRQ1), Dgkd_1 (MIOMAC_R12802, A0A7K5KIF7)
  a 1,2-diacyl-sn-glycerol + ATP = a 1,2-diacyl-sn-glycero-3-phosphate + ADP + H(+) [RHEA:10272]
  1,2-di-(9Z-octadecenoyl)-sn-glycerol + ATP = 1,2-di-(9Z-octadecenoyl)-sn-glycero-3-phosphate + ADP + H(+) [RHEA:40327]
Member: diacylglycerol kinase (ATP) (EC 2.7.1.107). Genes: Dgki (MIOMAC_R01987, A0A7K5JS86)
  a 1,2-diacyl-sn-glycerol + ATP = a 1,2-diacyl-sn-glycero-3-phosphate + ADP + H(+) [RHEA:10272]
  1,2-di-(9Z-octadecenoyl)-sn-glycerol + ATP = 1,2-di-(9Z-octadecenoyl)-sn-glycero-3-phosphate + ADP + H(+) [RHEA:40327]
  1-octadecanoyl-2-(5Z,8Z,11Z,14Z-eicosatetraenoyl)-sn-glycerol + ATP = 1-octadecanoyl-2-(5Z,8Z,11Z,14Z-eicosatetraenoyl)-sn-glycero-3-phosphate + ADP + H(+) [RHEA:40323]
Member: diacylglycerol kinase (ATP) (EC 2.7.1.107); alkylglycerol kinase (EC 2.7.1.93). Genes: Dgkq (MIOMAC_R11344, A0A7K5K9Y1)
  a 1,2-diacyl-sn-glycerol + ATP = a 1,2-diacyl-sn-glycero-3-phosphate + ADP + H(+) [RHEA:10272]
  1,2-di-(9Z-octadecenoyl)-sn-glycerol + ATP = 1,2-di-(9Z-octadecenoyl)-sn-glycero-3-phosphate + ADP + H(+) [RHEA:40327]
  1-octadecanoyl-2-(5Z,8Z,11Z,14Z-eicosatetraenoyl)-sn-glycerol + ATP = 1-octadecanoyl-2-(5Z,8Z,11Z,14Z-eicosatetraenoyl)-sn-glycero-3-phosphate + ADP + H(+) [RHEA:40323]
  1-O-hexadecyl-sn-glycerol + ATP = 1-O-hexadecyl-sn-glycero-3-phosphate + ADP + H(+) [RHEA:41672]
  1-O-hexadecyl-2-acetyl-sn-glycerol + ATP = 1-O-hexadecyl-2-acetyl-sn-glycero-3-phosphate + ADP + H(+) [RHEA:41676]
  a 1-O-alkyl-sn-glycerol + ATP = a 1-O-alkyl-sn-glycero-3-phosphate + ADP + H(+) [RHEA:16937]
  1-O-alkyl-2-acyl-sn-glycerol + ATP = 1-O-alkyl-2-acyl-sn-glycero-3-phosphate + ADP + H(+) [RHEA:44072]
Member: diacylglycerol kinase (ATP) (EC 2.7.1.107). Genes: Dgkb_1 (MIOMAC_R12902, A0A7K5KF27)
  a 1,2-diacyl-sn-glycerol + ATP = a 1,2-diacyl-sn-glycero-3-phosphate + ADP + H(+) [RHEA:10272]
  1,2-di-(9Z-octadecenoyl)-sn-glycerol + ATP = 1,2-di-(9Z-octadecenoyl)-sn-glycero-3-phosphate + ADP + H(+) [RHEA:40327]
  1-octadecanoyl-2-(5Z,8Z,11Z,14Z-eicosatetraenoyl)-sn-glycerol + ATP = 1-octadecanoyl-2-(5Z,8Z,11Z,14Z-eicosatetraenoyl)-sn-glycero-3-phosphate + ADP + H(+) [RHEA:40323]
  1,2-didecanoyl-sn-glycerol + ATP = 1,2-didecanoyl-sn-glycero-3-phosphate + ADP + H(+) [RHEA:43428]
Member: diacylglycerol kinase (ATP) (EC 2.7.1.107); alkylglycerol kinase (EC 2.7.1.93). Genes: Dgkz (MIOMAC_R13864, A0A7K5JNG2)
  a 1,2-diacyl-sn-glycerol + ATP = a 1,2-diacyl-sn-glycero-3-phosphate + ADP + H(+) [RHEA:10272]
  1,2-di-(9Z-octadecenoyl)-sn-glycerol + ATP = 1,2-di-(9Z-octadecenoyl)-sn-glycero-3-phosphate + ADP + H(+) [RHEA:40327]
  1-octadecanoyl-2-(5Z,8Z,11Z,14Z-eicosatetraenoyl)-sn-glycerol + ATP = 1-octadecanoyl-2-(5Z,8Z,11Z,14Z-eicosatetraenoyl)-sn-glycero-3-phosphate + ADP + H(+) [RHEA:40323]
  1,2-didecanoyl-sn-glycerol + ATP = 1,2-didecanoyl-sn-glycero-3-phosphate + ADP + H(+) [RHEA:43428]
  a 1-O-alkyl-sn-glycerol + ATP = a 1-O-alkyl-sn-glycero-3-phosphate + ADP + H(+) [RHEA:16937]
  1-O-hexadecyl-sn-glycerol + ATP = 1-O-hexadecyl-sn-glycero-3-phosphate + ADP + H(+) [RHEA:41672]
  1-O-alkyl-2-acyl-sn-glycerol + ATP = 1-O-alkyl-2-acyl-sn-glycero-3-phosphate + ADP + H(+) [RHEA:44072]
  1-O-hexadecyl-2-acetyl-sn-glycerol + ATP = 1-O-hexadecyl-2-acetyl-sn-glycero-3-phosphate + ADP + H(+) [RHEA:41676]
  1-O-hexadecyl-2-(5Z,8Z,11Z,14Z-eicosatetraenoyl)-sn-glycerol + ATP = 1-O-hexadecyl-2-(5Z,8Z,11Z,14Z-eicosatetraenoyl)-sn-glycero-3-phosphate + ADP + H(+) [RHEA:40403]
  1-hexadecanoyl-2-(9Z-octadecenoyl)-sn-glycerol + ATP = 1-hexadecanoyl-2-(9Z-octadecenoyl)-sn-glycero-3-phosphate + ADP + H(+) [RHEA:43416]
  1-O-hexadecyl-2-(9Z-octadecenoyl)-sn-glycerol + ATP = 1-O-hexadecyl-2-(9Z-octadecenoyl)-sn-glycero-3-phosphate + ADP + H(+) [RHEA:40407]
  1-hexadecanoyl-2-(5Z,8Z,11Z,14Z-eicosatetraenoyl)-sn-glycerol + ATP = 1-hexadecanoyl-2-(5Z,8Z,11Z,14Z-eicosatetraenoyl)-sn-glycero-3-phosphate + ADP + H(+) [RHEA:40335]
  1,2-di-(5Z,8Z,11Z,14Z)-eicosatetraenoyl-sn-glycerol + ATP = 1,2-di-(5Z,8Z,11Z,14Z)-eicosatetraenoyl-sn-glycero-3-phosphate + ADP + H(+) [RHEA:40351]
  1-eicosanoyl-2-(5Z,8Z,11Z,14Z)-eicosatetraenoyl-sn-glycerol + ATP = 1-eicosanoyl-2-(5Z,8Z,11Z,14Z)-eicosatetraenoyl-sn-glycero-3-phosphate + ADP + H(+) [RHEA:40331]
  1-octadecanoyl-2-(4Z,7Z,10Z,13Z,16Z,19Z-docosahexaenoyl)-sn-glycerol + ATP = 1-octadecanoyl-2-(4Z,7Z,10Z,13Z,16Z,19Z-docosahexaenoyl)-sn-glycero-3-phosphate + ADP + H(+) [RHEA:40359]
  1-octadecanoyl-2-(9Z-octadecenoyl)-sn-glycerol + ATP = 1-octadecanoyl-2-(9Z-octadecenoyl)-sn-glycero-3-phosphate + ADP + H(+) [RHEA:43424]
  1,2-ditetradecanoyl-sn-glycerol + ATP = 1,2-ditetradecanoyl-sn-glycero-3-phosphate + ADP + H(+) [RHEA:43444]
  1-(9Z-octadecenoyl)-2-hexadecanoyl-sn-glycerol + ATP = 1-(9Z)-octadecenoyl-2-hexadecanoyl-sn-glycero-3-phosphate + ADP + H(+) [RHEA:43420]
Member: diacylglycerol kinase (ATP) (EC 2.7.1.107). Genes: Dgke (MIOMAC_R08965, A0A7K5JL26)
  a 1,2-diacyl-sn-glycerol + ATP = a 1,2-diacyl-sn-glycero-3-phosphate + ADP + H(+) [RHEA:10272]
  1,2-di-(9Z-octadecenoyl)-sn-glycerol + ATP = 1,2-di-(9Z-octadecenoyl)-sn-glycero-3-phosphate + ADP + H(+) [RHEA:40327]
  1-octadecanoyl-2-(9Z,12Z)-octadecadienoyl-sn-glycerol + ATP = 1-octadecanoyl-2-(9Z,12Z-octadecadienoyl)-sn-glycero-3-phosphate + ADP + H(+) [RHEA:40339]
  1,2-di-(5Z,8Z,11Z,14Z)-eicosatetraenoyl-sn-glycerol + ATP = 1,2-di-(5Z,8Z,11Z,14Z)-eicosatetraenoyl-sn-glycero-3-phosphate + ADP + H(+) [RHEA:40351]
  1-eicosanoyl-2-(5Z,8Z,11Z,14Z)-eicosatetraenoyl-sn-glycerol + ATP = 1-eicosanoyl-2-(5Z,8Z,11Z,14Z)-eicosatetraenoyl-sn-glycero-3-phosphate + ADP + H(+) [RHEA:40331]
  1-hexadecanoyl-2-(5Z,8Z,11Z,14Z-eicosatetraenoyl)-sn-glycerol + ATP = 1-hexadecanoyl-2-(5Z,8Z,11Z,14Z-eicosatetraenoyl)-sn-glycero-3-phosphate + ADP + H(+) [RHEA:40335]
  1,2-di-(9Z,12Z-octadecadienoyl)-sn-glycerol + ATP = 1,2-di-(9Z,12Z-octadecadienoyl)-sn-glycero-3-phosphate + ADP + H(+) [RHEA:40355]
Member: diacylglycerol kinase (ATP) (EC 2.7.1.107). Genes: Dgkd_0 (MIOMAC_R06238, A0A7K5K6S9)
  1,2-di-(9Z-octadecenoyl)-sn-glycerol + ATP = 1,2-di-(9Z-octadecenoyl)-sn-glycero-3-phosphate + ADP + H(+) [RHEA:40327]
  a 1,2-diacyl-sn-glycerol + ATP = a 1,2-diacyl-sn-glycero-3-phosphate + ADP + H(+) [RHEA:10272]
Member: diacylglycerol kinase (ATP) (EC 2.7.1.107); acylglycerol kinase (EC 2.7.1.94); ceramide kinase (EC 2.7.1.138). Genes: Agk (MIOMAC_R01988, A0A7K5JRW0)
  1,2-di-(9Z-octadecenoyl)-sn-glycerol + ATP = 1,2-di-(9Z-octadecenoyl)-sn-glycero-3-phosphate + ADP + H(+) [RHEA:40327]
  a 1,2-diacyl-sn-glycerol + ATP = a 1,2-diacyl-sn-glycero-3-phosphate + ADP + H(+) [RHEA:10272]
  1-(9Z-octadecenoyl)-sn-glycerol + ATP = 1-(9Z-octadecenoyl)-sn-glycero-3-phosphate + ADP + H(+) [RHEA:41079]
  a monoacylglycerol + ATP = a monoacyl-sn-glycero-3-phosphate + ADP + H(+) [RHEA:19293]
  1-hexadecanoyl-sn-glycerol + ATP = 1-hexadecanoyl-sn-glycero-3-phosphate + ADP + H(+) [RHEA:43308]
  N-(hexanoyl)sphing-4-enine + ATP = N-hexanoylsphing-4-enine 1-phosphate + ADP + H(+) [RHEA:43312]
  2-(5Z,8Z,11Z,14Z-eicosatetraenoyl)-glycerol + ATP = 2-(5Z,8Z,11Z,14Z-eicosatetraenoyl)-sn-glycero-3-phosphate + ADP + H(+) [RHEA:43316]
  a 2-acylglycerol + ATP = a 2-acyl-sn-glycerol 3-phosphate + ADP + H(+) [RHEA:39847]
  an N-acylsphing-4-enine + ATP = an N-acylsphing-4-enine 1-phosphate + ADP + H(+) [RHEA:17929]
  a 1-acyl-sn-glycerol + ATP = a 1-acyl-sn-glycero-3-phosphate + ADP + H(+) [RHEA:33747]
  1-(5Z,8Z,11Z,14Z-eicosatetraenoyl)-sn-glycerol + ATP = 1-(5Z,8Z,11Z,14Z-eicosatetraenoyl)-sn-glycero-3-phosphate + ADP + H(+) [RHEA:43328]
